Threonine biosynthesis in Sediminibacterium TEGAF015

Genome GCF_025997995.1 (Bacteroidota); 3 of 3 orthologous groups present.

- ThrB, Homoserine kinase (COG0083; EC 2.7.1.39): TEGAF0_RS08690 (WP_264897783.1, 309 aa)
  L-homoserine + ATP = O-phospho-L-homoserine + ADP + H(+)
- SrkA, Homoserine kinase (COG2334; EC 2.7.1.39): TEGAF0_RS12295 (WP_264898657.1, 346 aa)
  L-homoserine + ATP = O-phospho-L-homoserine + ADP + H(+)
- ThrC, Threonine synthase (COG0498; EC 4.2.3.1): TEGAF0_RS03290 (WP_264900028.1, 389 aa), TEGAF0_RS08685 (WP_264897782.1, 431 aa)
  O-phospho-L-homoserine + H2O = L-threonine + phosphate
